Organism: Aegilops tauschii
Source: MapMan bin assignment (PLAZA 5.0)

Genes assigned to this bin (1):
- AET5Gv20170900

MapMan bin: Coenzyme metabolism > pyridoxalphosphate biosynthesis > salvage biosynthetic pathway > pyridoxal kinase (SNO1/SOS4)
Identifier: 7.7.2.1
Parent bin: Coenzyme metabolism > pyridoxalphosphate biosynthesis > salvage biosynthetic pathway
